Pathway: Aminoacyl-tRNA biosynthesis - Shewanella inventionis
KEGG pathway sinv00970
Organism: Shewanella inventionis (Prokaryotes > Bacteria > other Gammaproteobacteria > Shewanella)
Derived from the reference map by orthology, which does not show that the pathway is active here.
Class: Genetic Information Processing > Translation

Reactions
L-Tyrosine => L-Tyrosyl-tRNA(Tyr). ATP + L-Tyrosine + tRNA(Tyr) <=> AMP + Diphosphate + L-Tyrosyl-tRNA(Tyr) (R02918, EC 6.1.1.1). Catalysed by tyrosyl-tRNA synthetase: tyrS (K8B83_18375).
L-Alanine => L-Alanyl-tRNA. ATP + L-Alanine + tRNA(Ala) <=> AMP + Diphosphate + L-Alanyl-tRNA (R03038, EC 6.1.1.7). Catalysed by alanyl-tRNA synthetase: alaS (K8B83_08405).
L-Arginine => L-Arginyl-tRNA(Arg). ATP + L-Arginine + tRNA(Arg) <=> AMP + Diphosphate + L-Arginyl-tRNA(Arg) (R03646, EC 6.1.1.19). Catalysed by arginyl-tRNA synthetase: argS (K8B83_04125).
L-Asparagine => L-Asparaginyl-tRNA(Asn). ATP + L-Asparagine + tRNA(Asn) <=> AMP + Diphosphate + L-Asparaginyl-tRNA(Asn) (R03648, EC 6.1.1.22). Catalysed by asparaginyl-tRNA synthetase: asnS (K8B83_13420).
L-Cysteine => L-Cysteinyl-tRNA(Cys). ATP + L-Cysteine + tRNA(Cys) <=> AMP + Diphosphate + L-Cysteinyl-tRNA(Cys) (R03650, EC 6.1.1.16). Catalysed by cysteinyl-tRNA synthetase: cysS (K8B83_16075).
L-Glutamine => Glutaminyl-tRNA. ATP + L-Glutamine + tRNA(Gln) <=> AMP + Diphosphate + Glutaminyl-tRNA (R03652, EC 6.1.1.18). Catalysed by glutaminyl-tRNA synthetase: glnS (K8B83_16100).
Glycine => Glycyl-tRNA(Gly). ATP + Glycine + tRNA(Gly) <=> AMP + Diphosphate + Glycyl-tRNA(Gly) (R03654, EC 6.1.1.14). Catalysed by glycyl-tRNA synthetase alpha chain: glyQ (K8B83_02215); glycyl-tRNA synthetase beta chain: glyS (K8B83_02210).
L-Histidine => L-Histidyl-tRNA(His). ATP + L-Histidine + tRNA(His) <=> AMP + Diphosphate + L-Histidyl-tRNA(His) (R03655, EC 6.1.1.21). Catalysed by histidyl-tRNA synthetase: hisS (K8B83_08755).
L-Isoleucine => L-Isoleucyl-tRNA(Ile). ATP + L-Isoleucine + tRNA(Ile) <=> AMP + Diphosphate + L-Isoleucyl-tRNA(Ile) (R03656, EC 6.1.1.5). Catalysed by isoleucyl-tRNA synthetase: ileS (K8B83_17975).
L-Leucine => L-Leucyl-tRNA. ATP + L-Leucine + tRNA(Leu) <=> AMP + Diphosphate + L-Leucyl-tRNA (R03657, EC 6.1.1.4). Catalysed by leucyl-tRNA synthetase: leuS (K8B83_19385).
L-Lysine => L-Lysyl-tRNA. ATP + L-Lysine + tRNA(Lys) <=> AMP + Diphosphate + L-Lysyl-tRNA (R03658, EC 6.1.1.6). Catalysed by lysyl-tRNA synthetase, class II: lysS (K8B83_20305).
L-Methionine => L-Methionyl-tRNA. ATP + L-Methionine + tRNA(Met) <=> AMP + Diphosphate + L-Methionyl-tRNA (R03659, EC 6.1.1.10). Catalysed by methionyl-tRNA synthetase: metG (K8B83_13890).
L-Methionyl-tRNA + 10-Formyltetrahydrofolate <=> Tetrahydrofolate + N-Formylmethionyl-tRNA (R03940, EC 2.1.2.9). Catalysed by methionyl-tRNA formyltransferase: fmt (K8B83_02290).
L-Phenylalanine => L-Phenylalanyl-tRNA(Phe). ATP + L-Phenylalanine + tRNA(Phe) <=> AMP + Diphosphate + L-Phenylalanyl-tRNA(Phe) (R03660, EC 6.1.1.20). Catalysed by phenylalanyl-tRNA synthetase alpha chain: pheS (K8B83_14540); phenylalanyl-tRNA synthetase beta chain: pheT (K8B83_14535).
L-Proline => L-Prolyl-tRNA(Pro). ATP + L-Proline + tRNA(Pro) <=> AMP + Diphosphate + L-Prolyl-tRNA(Pro) (R03661, EC 6.1.1.15). Catalysed by prolyl-tRNA synthetase: K8B83_17025.
L-Serine => L-Seryl-tRNA(Ser). ATP + L-Serine + tRNA(Ser) <=> AMP + Diphosphate + L-Seryl-tRNA(Ser) (R03662, EC 6.1.1.11). Catalysed by seryl-tRNA synthetase: serS (K8B83_14120).
L-Threonine => L-Threonyl-tRNA(Thr). ATP + L-Threonine + tRNA(Thr) <=> AMP + Diphosphate + L-Threonyl-tRNA(Thr) (R03663, EC 6.1.1.3). Catalysed by threonyl-tRNA synthetase: thrS (K8B83_12810).
L-Tryptophan => L-Tryptophanyl-tRNA(Trp). ATP + L-Tryptophan + tRNA(Trp) <=> AMP + Diphosphate + L-Tryptophanyl-tRNA(Trp) (R03664, EC 6.1.1.2). Catalysed by tryptophanyl-tRNA synthetase: trpS (K8B83_00015).
L-Valine => L-Valyl-tRNA(Val). ATP + L-Valine + tRNA(Val) <=> AMP + Diphosphate + L-Valyl-tRNA(Val) (R03665, EC 6.1.1.9). Catalysed by valyl-tRNA synthetase: K8B83_07230.
L-Aspartate => L-Aspartyl-tRNA(Asp). tRNA(Asp) + L-Aspartate + ATP <=> L-Aspartyl-tRNA(Asp) + Diphosphate + AMP (R05577, EC 6.1.1.12). Catalysed by aspartyl-tRNA synthetase: aspS (K8B83_13540).
L-Glutamate => L-Glutamyl-tRNA(Glu). tRNA(Glu) + L-Glutamate + ATP <=> L-Glutamyl-tRNA(Glu) + Diphosphate + AMP (R05578, EC 6.1.1.17). Catalysed by glutamyl-tRNA synthetase: gltX (K8B83_16820).
L-Serine => L-Seryl-tRNA(Sec). ATP + L-Serine + tRNA(Sec) <=> AMP + Diphosphate + L-Seryl-tRNA(Sec) (R08218, EC 6.1.1.11). Catalysed by seryl-tRNA synthetase: serS.

Other genes on the map
K8B83_02810: tRNA-Ala [K14218]
K8B83_03935: tRNA-Ala [K14218]
K8B83_10955: tRNA-Ala [K14218]
K8B83_16825: tRNA-Ala [K14218]
K8B83_16860: tRNA-Ala [K14218]
K8B83_08420: tRNA-Arg [K14219]
K8B83_08425: tRNA-Arg [K14219]
K8B83_08430: tRNA-Arg [K14219]
K8B83_08440: tRNA-Arg [K14219]
K8B83_08930: tRNA-Arg [K14219]
K8B83_16060: tRNA-Arg [K14219]
K8B83_21145: tRNA-Arg [K14219]
K8B83_13435: tRNA-Asn [K14220]
K8B83_13440: tRNA-Asn [K14220]
K8B83_13445: tRNA-Asn [K14220]
K8B83_13450: tRNA-Asn [K14220]
K8B83_13455: tRNA-Asn [K14220]
K8B83_01780: tRNA-Asp [K14221]
K8B83_02380: tRNA-Asp [K14221]
K8B83_13665: tRNA-Asp [K14221]
K8B83_13670: tRNA-Asp [K14221]
K8B83_12170: tRNA-Cys [K14222]
K8B83_16260: tRNA-Cys [K14222]
K8B83_19300: tRNA-Gln [K14223]
K8B83_19315: tRNA-Gln [K14223]
K8B83_19320: tRNA-Gln [K14223]
K8B83_16830: tRNA-Glu [K14224]
K8B83_16835: tRNA-Glu [K14224]
K8B83_16840: tRNA-Glu [K14224]
K8B83_16845: tRNA-Glu [K14224]
K8B83_16850: tRNA-Glu [K14224]
K8B83_16855: tRNA-Glu [K14224]
K8B83_02875: tRNA-Gly [K14225]
K8B83_05685: tRNA-Gly [K14225]
K8B83_05690: tRNA-Gly [K14225]
K8B83_05695: tRNA-Gly [K14225]
K8B83_12165: tRNA-Gly [K14225]
K8B83_16265: tRNA-Gly [K14225]
K8B83_16055: tRNA-His [K14226]
K8B83_21140: tRNA-His [K14226]
K8B83_02805: tRNA-Ile [K14227]
K8B83_03930: tRNA-Ile [K14227]
K8B83_10950: tRNA-Ile [K14227]
K8B83_07565: tRNA-Leu [K14228]
K8B83_10400: tRNA-Leu [K14228]
K8B83_12175: tRNA-Leu [K14228]
K8B83_16255: tRNA-Leu [K14228]
K8B83_19305: tRNA-Leu [K14228]
K8B83_19325: tRNA-Leu [K14228]
K8B83_20700: tRNA-Leu [K14228]
K8B83_15510: tRNA-Lys [K14229]
K8B83_15515: tRNA-Lys [K14229]
K8B83_15520: tRNA-Lys [K14229]
K8B83_15525: tRNA-Lys [K14229]
K8B83_15530: tRNA-Lys [K14229]
K8B83_15535: tRNA-Lys [K14229]
K8B83_07570: tRNA-Met [K14230]
K8B83_16500: tRNA-Met [K14230]
K8B83_16505: tRNA-Met [K14230]
K8B83_16510: tRNA-Met [K14230]
K8B83_18500: tRNA-Ile [K14230]
K8B83_19310: tRNA-Met [K14230]
K8B83_19330: tRNA-Met [K14230]
K8B83_17895: tRNA-Phe [K14231]
K8B83_19550: tRNA-Phe [K14231]
K8B83_15695: tRNA-Pro [K14232]
K8B83_16065: tRNA-Pro [K14232]
K8B83_21130: tRNA-Pro [K14232]
K8B83_21135: tRNA-Pro [K14232]
K8B83_04720: tRNA-Ser [K14233]
K8B83_08415: tRNA-Ser [K14233]
K8B83_08435: tRNA-Ser [K14233]
K8B83_13335: tRNA-Ser [K14233]
K8B83_14085: tRNA-Ser [K14233]
K8B83_16460: tRNA-Ser [K14233]
K8B83_02865: tRNA-Thr [K14234]
K8B83_02880: tRNA-Thr [K14234]
K8B83_03950: tRNA-Thr [K14234]
K8B83_17900: tRNA-Thr [K14234]
K8B83_19480: tRNA-Trp [K14235]
K8B83_02870: tRNA-Tyr [K14236]
K8B83_11860: tRNA-Tyr [K14236]
K8B83_11865: tRNA-Tyr [K14236]
K8B83_11870: tRNA-Tyr [K14236]
K8B83_12835: tRNA-Val [K14237]
K8B83_12840: tRNA-Val [K14237]
K8B83_16790: tRNA-Val [K14237]
K8B83_16795: tRNA-Val [K14237]
K8B83_16800: tRNA-Val [K14237]
K8B83_16805: tRNA-Val [K14237]
K8B83_16810: tRNA-Val [K14237]
K8B83_16815: tRNA-Val [K14237]
